Gut microbiome atlas model msp_0111: Pentose phosphate pathway
Organism: Faecalimonas umbilicata (metagenomic species pangenome msp_0111)
14 reactions.
The model file names no subsystems; reactions are grouped by the subsystem or pathway that their identifiers have in BiGG, VMH, KEGG or MetaCyc, so a group may be only a fragment of its pathway.

1. ATP:D-ribose 5-phosphotransferase, EC 2.7.1.15
   ATP + D-Ribose -> ADP + ribose-5-phosphate  (cytosol)

2. ATP:D-ribose-5-phosphate pyrophosphotransferase, EC 2.7.6.1
   ATP + ribose-5-phosphate -> AMP + PRPP  (cytosol)

3. D-Ribose-5-phosphate ketol-isomerase, EC 5.3.1.6
   ribose-5-phosphate <-> D-Ribulose5-phosphate  (cytosol)

4. 6-Phospho-D-gluconate:NADP+ 2-oxidoreductase (decarboxylating), EC 1.1.1.44
   NADP + 6-Phospho-D-gluconate <-> NADPH + CO2 + D-Ribulose5-phosphate  (cytosol)

5. D-Ribulose-5-phosphate 3-epimerase, EC 5.1.3.1
   D-Ribulose5-phosphate <-> D-Xylulose5-phosphate  (cytosol)

6. D-Ribose 1,5-phosphomutase, EC 5.4.2.2, 5.4.2.7
   Ribose 1-phosphate <-> ribose-5-phosphate  (cytosol)

7. ATP:2-dehydro-3-deoxy-D-gluconate 6-phosphotransferase, EC 2.7.1.45
   ATP + 2-keto-3-deoxygluconate -> ADP + 2-Keto-3-deoxy-6-phosphogluconate  (cytosol)

8. 2-dehydro-3-deoxy-D-gluconate-6-phosphate, EC 4.1.2.14
   2-Keto-3-deoxy-6-phosphogluconate <-> Pyruvate + Glyceraldehyde3-phosphate  (cytosol)

9. 2-Deoxy-D-ribose-5-phosphate acetaldehyde-lyase, EC 4.1.2.4
   deoxyribose-5-phosphate <-> Acetaldehyde + Glyceraldehyde3-phosphate  (cytosol)

10. Sedoheptulose-7-phosphate:D-glyceraldehyde-3-phosphate, EC 2.2.1.1
   Glyceraldehyde3-phosphate + Sedoheptulose7-phosphate -> ribose-5-phosphate + D-Xylulose5-phosphate  (cytosol)

11. Sedoheptulose-7-phosphate:D-glyceraldehyde-3-phosphate, EC 2.2.1.2
   Glyceraldehyde3-phosphate + Sedoheptulose7-phosphate <-> D-fructose-6-phosphate + D-Erythrose4-phosphate  (cytosol)

12. 2-Deoxy-D-ribose 1-phosphate 1,5-phosphomutase, EC 5.4.2.7
   deoxyribose-1-phosphate <-> deoxyribose-5-phosphate  (cytosol)

13. Deoxyribokinase, EC 2.7.1.15
   ADP + deoxyribose-5-phosphate <-> ATP + Thyminose  (cytosol)

14. glycerate kinase, EC 2.7.1.31
   ATP + Glycerate -> ADP + 2-Phospho-D-glycerate  (cytosol)